Phosphatidylglycerol biosynthesis in Pseudomonas anguilliseptica

Class: Phospholipid metabolism. Proteins placed by automatic annotation (unreviewed entries).

Sub-pathway: phosphatidylglycerol from CDP-diacylglycerol
Step 2 of 2: phosphatidylglycerophosphatase (EC 3.1.3.27). Genes: SAMN05421553_0910 (A0A1H4ST12)
  a 1,2-diacyl-sn-glycero-3-phospho-(1'-sn-glycero-3'-phosphate) + H2O = a 1,2-diacyl-sn-glycero-3-phospho-(1'-sn-glycerol) + phosphate [RHEA:33751]
